Organism: Rhodanobacter spathiphylli B39. Proteins placed by automatic annotation (unreviewed entries).

Sub-pathway: 7,8-diaminononanoate from 8-amino-7-oxononanoate (SAM route)
Step 1 of 1: adenosylmethionine--8-amino-7-oxononanoate transaminase (EC 2.6.1.62). Genes: bioA (UU7_14690, I4VV59)
  (8S)-8-amino-7-oxononanoate + S-adenosyl-L-methionine = S-adenosyl-4-methylsulfanyl-2-oxobutanoate + (7R,8S)-7,8-diammoniononanoate [RHEA:16861]

Sub-pathway: biotin from 7,8-diaminononanoate
Step 1 of 2: dethiobiotin synthase (EC 6.3.3.3). Genes: bioD (UU7_07083, I4W328)
  (7R,8S)-7,8-diammoniononanoate + CO2 + ATP = (4R,5S)-dethiobiotin + ADP + phosphate + 3 H(+) [RHEA:15805]
Step 2 of 2: biotin synthase (EC 2.8.1.6). Genes: bioB (UU7_12254, I4VXW7)
  (4R,5S)-dethiobiotin + (sulfur carrier)-SH + 2 reduced [2Fe-2S]-[ferredoxin] + 2 S-adenosyl-L-methionine = (sulfur carrier)-H + biotin + 2 5'-deoxyadenosine + 2 L-methionine + 2 oxidized [2Fe-2S]-[ferredoxin] [RHEA:22060]

Not placed at a step:
Member: malonyl-[acyl-carrier protein] O-methyltransferase (EC 2.1.1.197). Genes: bioC (UU7_12234, I4VXW3)
  malonyl-[ACP] + S-adenosyl-L-methionine = malonyl-[ACP] methyl ester + S-adenosyl-L-homocysteine [RHEA:17105]
Member: 8-amino-7-oxononanoate synthase (EC 2.3.1.47). Genes: bioF (UU7_12249, I4VXW6)
  6-carboxyhexanoyl-[ACP] + L-alanine + H(+) = (8S)-8-amino-7-oxononanoate + holo-[ACP] + CO2 [RHEA:42288]
Member: pimeloyl-[acyl-carrier protein] methyl ester esterase (EC 3.1.1.85). Genes: bioH (UU7_12239, I4VXW4)
  6-carboxyhexanoyl-[ACP] methyl ester + H2O = 6-carboxyhexanoyl-[ACP] + methanol + H(+) [RHEA:42700]

Pathway: biotin biosynthesis (cofactor biosynthesis) in Rhodanobacter spathiphylli B39.
